L-methionine biosynthesis via de novo pathway in Iningainema tapete BLCC-T55

Class: Amino-acid biosynthesis. Proteins placed by automatic annotation (unreviewed entries).

Sub-pathway: L-homoserine from L-aspartate
Step 1 of 3: aspartate kinase (EC 2.7.2.4). Genes: ICL16_33100 (A0A8J7CA53)
  L-aspartate + ATP = 4-phospho-L-aspartate + ADP [RHEA:23776]
Step 2 of 3: aspartate-semialdehyde dehydrogenase (EC 1.2.1.11). Genes: asd (ICL16_21580, A0A8J6XVZ9)
  L-aspartate 4-semialdehyde + phosphate + NADP(+) = 4-phospho-L-aspartate + NADPH + H(+) [RHEA:24284]
Step 3 of 3: homoserine dehydrogenase (EC 1.1.1.3). Genes: ICL16_14700 (A0A8J6XCQ5)
  L-homoserine + NADP(+) = L-aspartate 4-semialdehyde + NADPH + H(+) [RHEA:15761]

Sub-pathway: L-methionine from L-homocysteine (MetH route)
Step 1 of 1: methionine synthase (EC 2.1.1.13). Genes: metH (ICL16_36410, A0A8J7C8Y3)
  (6S)-5-methyl-5,6,7,8-tetrahydrofolate + L-homocysteine = (6S)-5,6,7,8-tetrahydrofolate + L-methionine [RHEA:11172]
